Pathway: Carbon fixation in photosynthetic organisms - Lactobacillus paragasseri
KEGG pathway lpw00710
Organism: Lactobacillus paragasseri (Prokaryotes > Bacteria > Bacilli > Lactobacillus)
Projected from a reference pathway through KEGG orthologs, so not all of it need apply to this organism.
Class: Metabolism > Energy metabolism

## Reductive pentose phosphate cycle (Calvin cycle) (module M00165, partly present)
1. CO2 + D-Ribulose 1,5-bisphosphate => 3-Phospho-D-glycerate. Reaction R00024. No gene is listed for this step.
2. 3-Phospho-D-glycerate => 3-Phospho-D-glyceroyl phosphate. ATP + 3-Phospho-D-glycerate <=> ADP + 3-Phospho-D-glyceroyl phosphate (R01512, EC 2.7.2.3). Catalysed by phosphoglycerate kinase: pgk (LpgJCM5343_13060).
3. 3-Phospho-D-glyceroyl phosphate => D-Glyceraldehyde 3-phosphate. D-Glyceraldehyde 3-phosphate + Orthophosphate + NAD+ <=> 3-Phospho-D-glyceroyl phosphate + NADH + H+ (R01061, EC 1.2.1.12). Catalysed by glyceraldehyde 3-phosphate dehydrogenase (phosphorylating): gapA (LpgJCM5343_13070).
4. D-Glyceraldehyde 3-phosphate <=> Glycerone phosphate (R01015, EC 5.3.1.1). Catalysed by triosephosphate isomerase (TIM): tpiA (LpgJCM5343_13050).
5. D-Glyceraldehyde 3-phosphate + Glycerone phosphate => D-Fructose 1,6-bisphosphate. D-Fructose 1,6-bisphosphate <=> Glycerone phosphate + D-Glyceraldehyde 3-phosphate (R01068, EC 4.1.2.13). Catalysed by fructose-bisphosphate aldolase, class II: fba (LpgJCM5343_04580).
6. D-Fructose 1,6-bisphosphate => D-Fructose 6-phosphate. Reaction R00762. No gene is listed for this step.
7. D-Fructose 6-phosphate + D-Glyceraldehyde 3-phosphate => D-Erythrose 4-phosphate + D-Xylulose 5-phosphate. Reaction R01067. No gene is listed for this step.
8. D-Erythrose 4-phosphate + Glycerone phosphate => Sedoheptulose 1,7-bisphosphate. Sedoheptulose 1,7-bisphosphate <=> Glycerone phosphate + D-Erythrose 4-phosphate (R01829, EC 4.1.2.13). Catalysed by fructose-bisphosphate aldolase, class II: fba.
9. From the product of step 7: D-Erythrose 4-phosphate + D-Fructose 6-phosphate => Sedoheptulose 7-phosphate + D-Glyceraldehyde 3-phosphate. Reaction R08575. No gene is listed for this step.
10. From the product of step 8: Sedoheptulose 1,7-bisphosphate => Sedoheptulose 7-phosphate. Reaction R01845. No gene is listed for this step.
11. Sedoheptulose 7-phosphate + D-Glyceraldehyde 3-phosphate => D-Ribose 5-phosphate + D-Xylulose 5-phosphate. Reaction R01641. No gene is listed for this step.
12. D-Ribose 5-phosphate <=> D-Ribulose 5-phosphate (R01056, EC 5.3.1.6). Catalysed by ribose 5-phosphate isomerase A: rpiA (LpgJCM5343_05800), rpiA (LpgJCM5343_15220).
13. From the product of step 11: D-Xylulose 5-phosphate => D-Ribulose 5-phosphate. D-Ribulose 5-phosphate <=> D-Xylulose 5-phosphate (R01529, EC 5.1.3.1). Catalysed by ribulose-phosphate 3-epimerase: rpe (LpgJCM5343_07190).
14. D-Ribulose 5-phosphate => D-Ribulose 1,5-bisphosphate. Reaction R01523. No gene is listed for this step.

## C4-dicarboxylic acid cycle, phosphoenolpyruvate carboxykinase type (module M00170, partly present)
1. Phosphoenolpyruvate => Oxaloacetate. Orthophosphate + Oxaloacetate <=> H2O + Phosphoenolpyruvate + CO2 (R00345, EC 4.1.1.31). Catalysed by phosphoenolpyruvate carboxylase: ppc (LpgJCM5343_08580).
2. Oxaloacetate <=> L-Aspartate. Reaction R00355. No gene is listed for this step.
3. L-Aspartate <=> Oxaloacetate. Reaction R00355. No gene is listed for this step.
4. Oxaloacetate => Phosphoenolpyruvate. ATP + Oxaloacetate <=> ADP + Phosphoenolpyruvate + CO2 (R00341, EC 4.1.1.49). Catalysed by phosphoenolpyruvate carboxykinase (ATP): pckA (LpgJCM5343_01540).
